# Cytoskeleton organisation > microtubular network > microtubule dynamics

Organism: Elaeis guineensis
Source: MapMan bin assignment (PLAZA 5.0)

Cytoskeleton organisation > microtubular network > microtubule dynamics > microtubule (MT) plus-end-tracking (8):
- p5.00_sc00002_p0427
- p5.00_sc00011_p0034
- p5.00_sc00016_p0033
- p5.00_sc00095_p0009
- p5.00_sc00103_p0125
- p5.00_sc00113_p0047
- p5.00_sc00151_p0055
- p5.00_sc00450_p0006

Cytoskeleton organisation > microtubular network > microtubule dynamics > microtubule-stabilizing factor (WDL) (6):
- p5.00_sc00006_p0004
- p5.00_sc00027_p0013
- p5.00_sc00074_p0051
- p5.00_sc00170_p0055
- p5.00_sc00249_p0004
- p5.00_sc00287_p0006

Cytoskeleton organisation > microtubular network > microtubule dynamics > microtubule growth pause state regulator (SPR2) (2):
p5.00_sc00313_p0008 p5.00_sc00038_p0106

Cytoskeleton organisation > microtubular network > microtubule dynamics > cortical microtubule organisation (16):
- p5.00_sc00001_p0269
- p5.00_sc00003_p0357
- p5.00_sc00006_p0133
- p5.00_sc00012_p0170
- p5.00_sc00015_p0078
- p5.00_sc00035_p0145
- p5.00_sc00036_p0154
- p5.00_sc00050_p0030
- p5.00_sc00060_p0074
- p5.00_sc00061_p0084
- p5.00_sc00063_p0047
- p5.00_sc00090_p0048
- p5.00_sc00146_p0019
- p5.00_sc00271_p0004
- p5.00_sc00276_p0006
- p5.00_sc01998_p0001

Identifier: 20.1.5
Parent bin: Cytoskeleton organisation > microtubular network
Child terms with annotated genes: Cytoskeleton organisation > microtubular network > microtubule dynamics > microtubule (MT) plus-end-tracking (8); Cytoskeleton organisation > microtubular network > microtubule dynamics > microtubule-stabilizing factor (WDL) (6); Cytoskeleton organisation > microtubular network > microtubule dynamics > microtubule growth pause state regulator (SPR2) (2); Cytoskeleton organisation > microtubular network > microtubule dynamics > cortical microtubule organisation (16)
